# Predicted complex LAMA4-MCAM-NID2-PILRA
Organism: Homo sapiens
Complex Portal accession: CPX-24095

Components:
- MCAM (Cell surface glycoprotein MUC18, UniProt P43121)
- NID2 (Nidogen-2, UniProt Q14112)
- LAMA4 (Laminin subunit alpha-4, UniProt Q16363)
- PILRA (Paired immunoglobulin-like type 2 receptor alpha, UniProt Q9UKJ1)

hu.MAP: huMAP3_10902.1
Evidence: machine learning method evidence used in automatic assertion (ECO:0008004)